MapMan bin: RNA biosynthesis > transcriptional regulation > transcription factor (VOZ)
Species: Lonicera japonica
Database: MapMan bin assignment (PLAZA 5.0)
Identifier: 15.5.34
Parent bin: RNA biosynthesis > transcriptional regulation

Genes assigned to this bin (1):
- Lj1A1199T46
